ANKRD1: predicted functional interactions
Reactome functional interaction network. Organism: Homo sapiens.

ANKRD1 has a predicted functional interaction (classifier score) with MYPN (0.92).